Organism: Vreelandella nanhaiensis. Proteins placed by automatic annotation (unreviewed entries).

Sub-pathway: CoA from (R)-pantothenate
Step 1 of 5: pantothenate kinase (EC 2.7.1.33). Genes: coaX (ELY38_16285, A0A433KI32)
  (R)-pantothenate + ATP = (R)-4'-phosphopantothenate + ADP + H(+) [RHEA:16373]
Step 3 of 5: phosphopantothenoylcysteine decarboxylase (EC 4.1.1.36); phosphopantothenate--cysteine ligase (CTP) (EC 6.3.2.5). Genes: coaBC (ELY38_03275, A0A3S0Y0E0)
  N-[(R)-4-phosphopantothenoyl]-L-cysteine + H(+) = (R)-4'-phosphopantetheine + CO2 [RHEA:16793]
  (R)-4'-phosphopantothenate + L-cysteine + CTP = N-[(R)-4-phosphopantothenoyl]-L-cysteine + CMP + diphosphate + H(+) [RHEA:19397]
Step 4 of 5: pantetheine-phosphate adenylyltransferase (EC 2.7.7.3). Genes: coaD (ELY38_18465, A0A3S0W450)
  (R)-4'-phosphopantetheine + ATP + H(+) = 3'-dephospho-CoA + diphosphate [RHEA:19801]
Step 5 of 5: dephospho-CoA kinase (EC 2.7.1.24). Genes: coaE (ELY38_10105, A0A433KQC6)
  3'-dephospho-CoA + ATP = ADP + CoA + H(+) [RHEA:18245]

Pathway: coenzyme A biosynthesis (cofactor biosynthesis) in Vreelandella nanhaiensis.
